EMBL GEMs Halorhodospira halophila SL1: TCA cycle
Organism: Halorhodospira halophila SL1
3 reactions and 3 genes.
The model file names no subsystems; reactions are grouped by the subsystem or pathway that their identifiers have in BiGG, VMH, KEGG or MetaCyc, so a group may be only a fragment of its pathway.

1. Pyruvate carboxylase (PC), EC 6.4.1.1
   ATP + Bicarbonate + Pyruvate -> ADP + H+ + Oxaloacetate + Phosphate  (cytosol)
   Genes: WP_011813218.1

2. Pyruvate dehydrogenase (dihydrolipoamide dehydrogenase) reversible (PDHcr), EC 1.8.1.4
   NAD+ + Dihydrolipoamide -> H+ + NADH + Lipoamide  (cytosol)
   Genes: WP_011813883.1

3. Oxoglutarate dehydrogenase (lipoamide) (AKGDa), EC 1.2.4.2
   2-Oxoglutarate + H+ + Lipoamide <-> CO2 + S Succinyldihydrolipoamide  (cytosol)
   Genes: WP_011813885.1

Genes: WP_011813885.1, WP_011813218.1, WP_011813883.1